EMBL GEMs Noviherbaspirillum autotrophicum TSA66: Reactions with no subsystem
Organism: Noviherbaspirillum autotrophicum TSA66
21 reactions and 13 genes.

- Acetaldehyde + H+ + NADPH → Ethanol + NADP+ in the cytosol. Alcohol dehydrogenase (ethanol, NADP) (EC 1.1.1.71), encoded by WP_040042928.1.
- NAD+ + 1-Propanol ⇌ H+ + NADH + Propanal in the cytosol. Alcohol dehydrogenase (propanol) (EC 1.1.1.202), encoded by WP_040040581.1.
- Arsenate + Reduced thioredoxin → Arsenite + H2O + Oxidized thioredoxin in the cytosol. Arsenate reductase (thioredoxin) (EC 1.20.4.4), encoded by WP_040039601.1.
- O-Acetyl-L-serine + Thiosulfate → Acetate + S-Sulfo-L-cysteine in the cytosol. CYSS2 (EC 2.5.1.47), encoded by WP_040042864.1.
- (S)-3-Hydroxydodecanoyl-CoA ⇌ H2O + Trans Dodec 2 enoyl CoA in the cytosol. 3 hydroxyacyl CoA dehydratase  3 hydroxydodecanoyl CoA, encoded by WP_040041884.1.
- Reduced FMN + NADP+ → FMN + H+ + NADPH in the cytosol. NAD(P)H-flavin oxidoreductase (EC 1.5.1.39), encoded by WP_040039585.1.
- Glutaredoxin (oxidized) + 2 Reduced glutathione → Glutaredoxin (reduced) + Oxidized glutathione in the cytosol. Glutaredoxin reductase (EC 1.8.4.2), encoded by WP_040039276.1 or WP_040041608.1.
- Oxidized glutathione + 2 H2O ⇌ 2 Reduced glutathione + Hydrogen peroxide in the extracellular space. Glutathione peroxidase, encoded by WP_040040049.1.
- H+ + Bicarbonate ⇌ Carbonic acid in the cytosol. Carboxylic acid dissociation, no gene assigned.
- Acetoacetyl-CoA + H+ + NADH ⇌ NAD+ + S 3 Hydroxybutyryl CoA in the cytosol. 3 hydroxyacyl CoA dehydrogenase  acetoacetyl CoA, encoded by WP_040040709.1.
- S 3 Hydroxybutyryl CoA ⇌ Crotonoyl-CoA + H2O in the cytosol. 3 hydroxyacyl CoA dehydratase  3 hydroxybutanoyl CoA, encoded by WP_040041884.1.
- 2-Hydroxyhepta-2-4-dienedioate ⇌ 2-Oxohept-3-ene-1,7-dioate in the cytosol. 2-hydroxyhepta-2,4-diene-1,7-dioate isomerase, no gene assigned.
- 3-Oxohexanoyl-CoA + CoA → Acetyl-CoA + Butanoyl-CoA in the cytosol. 3-ketoacyl-CoA thiolase (EC 2.3.1.9), encoded by WP_040039433.1 or WP_040039888.1.
- Acetoacetyl-CoA + Acetyl-CoA + H2O → CoA + H+ + Hydroxymethylglutaryl CoA in the cytosol. Hydroxymethylglutaryl CoA synthase (ir) (EC 2.3.3.10), no gene assigned.
- 3-Oxooctanoyl-CoA + CoA → Acetyl-CoA + Hexanoyl-CoA (n-C6:0CoA) in the cytosol. 3-ketoacyl-CoA thiolase (EC 2.3.1.9), encoded by WP_040039433.1.
- 3-Oxodecanoyl-CoA + CoA → Acetyl-CoA + Octanoyl-CoA (n-C8:0CoA) in the cytosol. 3-ketoacyl-CoA thiolase (EC 2.3.1.9), encoded by WP_040039433.1.
- 3-Oxododecanoyl-CoA + CoA → Acetyl-CoA + Decanoyl-CoA (n-C10:0CoA) in the cytosol. 3-ketoacyl-CoA thiolase (EC 2.3.1.9), encoded by WP_040039433.1.
- 3-Oxotetradecanoyl-CoA + CoA → Acetyl-CoA + Dodecanoyl-CoA (n-C12:0CoA) in the cytosol. 3-ketoacyl-CoA thiolase (EC 2.3.1.9), encoded by WP_040039433.1.
- 3-Oxohexadecanoyl-CoA + CoA → Acetyl-CoA + Tetradecanoyl-CoA (n-C14:0CoA) in the cytosol. 3-ketoacyl-CoA thiolase (EC 2.3.1.9), encoded by WP_040039433.1.
- 3-Phospho-D-glycerate ⇌ D-Glycerate 2-phosphate in the cytosol. Phosphoglycerate mutase (EC 5.4.2.12), encoded by WP_040040005.1.
- 0.000215957 10-Formyltetrahydrofolate + 0.497466 L-Alanine + 0.000215957 S-Adenosyl-L-methionine + 0.286451 L-Arginine + 0.233442 L-Asparagine + 0.233442 L-Aspartate + 52.4155 ATP + 0.00504062 Calcium + 0.00504062 Chloride + 0.000557809 CoA + 9.68419e-05 Co2+ + 0.129292 CTP + 0.000686609 Cu2+ + 0.0886878 L-Cysteine + 0.0253397 DATP + 0.0261638 DCTP + 0.0261638 DGTP + 0.0253397 DTTP + 0.000215957 FAD + 0.00650293 Fe2+ + 0.00756142 Fe3+ + 0.254849 L-Glutamine + 0.254849 L-Glutamate + 0.59329 Glycine + 0.208303 GTP + 47.0666 H2O + 0.0917461 L-Histidine + 0.281354 L-Isoleucine + 0.189029 Potassium + 0.436303 L-Leucine + 0.332324 L-Lysine + 0.148832 L-Methionine + 0.00840103 Magnesium + 0.000215957 5,10-Methylenetetrahydrofolate + 0.000669178 Mn2+ + 9.68419e-05 Menaquinol 8 + 0.00177318 NAD+ + 0.000432883 NADP+ + 0.179414 L-Phenylalanine + 0.214074 L-Proline + 0.000215957 Pyridoxal 5'-phosphate + 0.000215957 Riboflavin + 0.208977 L-Serine + 0.004201 Sulfate + 0.000215957 5,6,7,8-Tetrahydrofolate + 0.000215957 Thiamine diphosphate + 0.245675 L-Threonine + 0.0550478 L-Tryptophan + 0.133541 L-Tyrosine + 0.0968419 Undecaprenyl-diphospho-N-acetylmuramoyl-(N-acetylglucosamine)-L-ala-D-glu-meso-2,6-diaminopimeloyl-D-ala-D-ala + 0.139553 UTP + 0.409798 L-Valine + 0.000330231 Zinc → 52.2462 ADP + 52.2462 H+ + 52.242 Phosphate + 0.749462 Diphosphate in the cytosol. Biomass reaction, no gene assigned.

Genes: WP_040042928.1, WP_040040581.1, WP_040039601.1, WP_040042864.1, WP_040041884.1, WP_040039585.1, WP_040039276.1, WP_040041608.1, WP_040040049.1, WP_040040709.1, WP_040039433.1, WP_040039888.1, WP_040040005.1